Organism: Microbulbifer aggregans. Proteins placed by automatic annotation (unreviewed entries).

Member: cytochrome-c oxidase (EC 7.1.1.9). Genes: ctaD (AUP74_00950, A0A1C9W5I1), AUP74_01911 (A0A1C9W859)
  4 Fe(II)-[cytochrome c] + O2 + 8 H(+)(in) = 4 Fe(III)-[cytochrome c] + 2 H2O + 4 H(+)(out) [RHEA:11436]
Other members. Genes: ccoP2 (AUP74_01914, A0A1C9W863)

Pathway: oxidative phosphorylation (energy metabolism) in Microbulbifer aggregans.
